Photosynthesis > photophosphorylation > photosystem I > assembly and maintenance
Punica granatum, MapMan bin assignment (PLAZA 5.0)

Identifier: 1.1.4.3
Parent bin: Photosynthesis > photophosphorylation > photosystem I
Child terms with annotated genes: Photosynthesis > photophosphorylation > photosystem I > assembly and maintenance > assembly factor (HCF101) (1); Photosynthesis > photophosphorylation > photosystem I > assembly and maintenance > assembly factor (PPD1) (1); Photosynthesis > photophosphorylation > photosystem I > assembly and maintenance > assembly factor (YCF3) (1); Photosynthesis > photophosphorylation > photosystem I > assembly and maintenance > assembly factor (YCF4) (1); Photosynthesis > photophosphorylation > photosystem I > assembly and maintenance > assembly factor (PYG7) (1); Photosynthesis > photophosphorylation > photosystem I > assembly and maintenance > assembly factor (Y3IP1) (1); Photosynthesis > photophosphorylation > photosystem I > assembly and maintenance > assembly factor (PSA2) (1); Photosynthesis > photophosphorylation > photosystem I > assembly and maintenance > assembly factor (PSA3) (1)

Photosynthesis > photophosphorylation > photosystem I > assembly and maintenance > assembly factor (HCF101) (1):
PGR102G2432

Photosynthesis > photophosphorylation > photosystem I > assembly and maintenance > assembly factor (PPD1) (1):
PGR031G0497

Photosynthesis > photophosphorylation > photosystem I > assembly and maintenance > assembly factor (YCF3) (1):
- PGR111G0128

Photosynthesis > photophosphorylation > photosystem I > assembly and maintenance > assembly factor (YCF4) (1):
PGR111G0079

Photosynthesis > photophosphorylation > photosystem I > assembly and maintenance > assembly factor (PYG7) (1):
- PGR042G3834

Photosynthesis > photophosphorylation > photosystem I > assembly and maintenance > assembly factor (Y3IP1) (1):
PGR004G2223

Photosynthesis > photophosphorylation > photosystem I > assembly and maintenance > assembly factor (PSA2) (1):
- PGR102G3301

Photosynthesis > photophosphorylation > photosystem I > assembly and maintenance > assembly factor (PSA3) (1):
- PGR142G1659
